Araip.WV14F targets
Arachis ipaensis, PlantRegMap

Method: promoter scan with the factor's binding motif, no further support

Genes with the motif in their promoter (1040):
Araip.DTE4E, Araip.I62VJ, Araip.XVI7X, Araip.4P28J, Araip.8J9ZD, Araip.654RM, Araip.079D5, Araip.P4JZF, Araip.V6HZQ, Araip.Y6DDE, Araip.EZV82, Araip.16DT6, Araip.MQ4DH, Araip.U7Z3T, Araip.HT6MM, Araip.E7JWF, Araip.Z871F, Araip.GLN5F, Araip.75JSS, Araip.NI6W7, Araip.V14VA, Araip.3A5TU, Araip.NH1BG, Araip.JMH5N, Araip.27X1B,
Araip.DB2MX, Araip.A0ZLD, Araip.PB8X8, Araip.YZ09I, Araip.N5K6I, Araip.SN095, Araip.CGC19, Araip.8T38K, Araip.7CU2T, Araip.FXA4L, Araip.7T2XU, Araip.387TH, Araip.LET3L, Araip.R4D9J, Araip.YK7WR, Araip.L60DL, Araip.V8WFA, Araip.8J1NS, Araip.3J2SA, Araip.F47JU, Araip.KMY1I, Araip.8IY6U, Araip.JW0IJ, Araip.TEG6F, Araip.5TN38,
Araip.2CB81, Araip.XXN99, Araip.BTB7N, Araip.P7WZJ, Araip.F58ZW, Araip.N8JFJ, Araip.NHB47, Araip.7C3BB, Araip.413XT, Araip.FW9CY, Araip.167UL, Araip.2X722, Araip.LY6U4, Araip.8X92L, Araip.37QVX, Araip.LUC9A, Araip.JQ179, Araip.NYT7M, Araip.93QX9, Araip.X7MTU, Araip.UZF4Z, Araip.IND4M, Araip.ZV8F2, Araip.U30M2, Araip.L5YIB,
Araip.1D2TW, Araip.2K2FX, Araip.72DK1, Araip.TFM3T, Araip.QR111, Araip.IK0A3, Araip.TAJ62, Araip.GQM3W, Araip.ZL90G, Araip.UD85P, Araip.KT1QG, Araip.LN992, Araip.SGE2X, Araip.2FA65, Araip.G4WJC, Araip.HJD15, Araip.6N93P, Araip.B0EU0, Araip.K12W7, Araip.XND06, Araip.X0HMS, Araip.E6LL7, Araip.J0ASE, Araip.X2LP4, Araip.ZE869,
Araip.14LC2, Araip.YHS9D, Araip.0RA9U, Araip.TI1TC, Araip.I78A9, Araip.A54EI, Araip.CD3NC, Araip.YE7W3, Araip.NF0H7, Araip.RFD9G, Araip.Y0NSI, Araip.994JG, Araip.N3T6S, Araip.N1ACS, Araip.Q0PDK, Araip.WC3LU, Araip.9W5LE, Araip.21P0S, Araip.4V6RH, Araip.9X62C, Araip.QP2XD, Araip.Y8YUU, Araip.R9ES4, Araip.19A3Z, Araip.3X09P,
Araip.SLU04, Araip.634WB, Araip.FY40B, Araip.WZ813, Araip.6BX1R, Araip.IU0JV, Araip.SK3SZ, Araip.W08DN, Araip.M4P5P, Araip.PJ8VB, Araip.HQ2S1, Araip.G2WFV, Araip.5YY6T, Araip.17ZV3, Araip.1U5CY, Araip.2AE2F, Araip.U999B, Araip.W59ZN, Araip.5J54K, Araip.94J2H, Araip.KX3YK, Araip.HQ3ET, Araip.3F9DH, Araip.SG7HP, Araip.ZBC6H,
Araip.L179T, Araip.49ESP, Araip.F183Y, Araip.HU4MW, Araip.AU1XF, Araip.92AJE, Araip.2GK31, Araip.C41UM, Araip.ZJN5R, Araip.X7MB0, Araip.J4GGV, Araip.D034B, Araip.ZD01C, Araip.PSL8C, Araip.EL06X, Araip.PUF78, Araip.I3ALJ, Araip.FN0M9, Araip.B71N6, Araip.3WJ34, Araip.U1VAJ, Araip.XSX8Y, Araip.44DMF, Araip.LS077, Araip.I1G2K,
Araip.D6MMB, Araip.IHM6Q, Araip.XJ1LT, Araip.AU573, Araip.DSE74, Araip.H3TVG, Araip.YA74Z, Araip.JGW5G, Araip.E6QJ8, Araip.UV71X, Araip.I3LVN, Araip.1T48Q, Araip.6L2F2, Araip.X8MMD, Araip.2Y26M, Araip.5G4NZ, Araip.G4TIU, Araip.P307S, Araip.G9XAZ, Araip.5VX8G, Araip.EC9JV, Araip.XSW4F, Araip.STT9U, Araip.EKC8G, Araip.09LNU,
Araip.0979J, Araip.J6CZK, Araip.2Y7ZS, Araip.59692, Araip.7K04X, Araip.02DGH, Araip.QZ7KK, Araip.E2EFZ, Araip.15HWR, Araip.PNT7C, Araip.LBX9K, Araip.7A6Q6, Araip.QND3Z, Araip.3CT8T, Araip.K9XBM, Araip.MCD8D, Araip.Z6SP1, Araip.Z8IC2, Araip.A9AJW, Araip.AJ3LW, Araip.JJW3C, Araip.LEP4V, Araip.RHE0I, Araip.8RR0R, Araip.YJY2H,
Araip.I42G5, Araip.DCQ3V, Araip.EH83E, Araip.GLD4G, Araip.1T6CR, Araip.JKW2I, Araip.S1NUT, Araip.1CD6X, Araip.H5M7Y, Araip.A502G, Araip.TPU95, Araip.U91ZC, Araip.F6TGS, Araip.48VTI, Araip.S95J4, Araip.34P6W, Araip.3Q4IK, Araip.M6WYG, Araip.7L4UM, Araip.EAS3P, Araip.53ZDZ, Araip.B6GGY, Araip.B6F4A, Araip.XY1F2, Araip.WV5H0,
Araip.NB8WR, Araip.DR8AA, Araip.U2VRF, Araip.FUG09, Araip.BHA1Z, Araip.EY6KD, Araip.857NG, Araip.SK44C, Araip.001AN, Araip.U291S, Araip.9HW3B, Araip.S2799, Araip.8E4MC, Araip.33TAA, Araip.8D78F, Araip.BD0HS, Araip.1185X, Araip.CM8YK, Araip.7CQ75, Araip.42F8E, Araip.RLS3A, Araip.HX3J5, Araip.HGI6C, Araip.UY6ZE, Araip.X6HGP,
Araip.8R7CF, Araip.RDA4Z, Araip.WXR0M, Araip.4M7TT, Araip.EIG37, Araip.YN359, Araip.224ZW, Araip.BZ6KT, Araip.8Z0XR, Araip.RDB35, Araip.R31JN, Araip.V5GDF, Araip.0SN25, Araip.89D75, Araip.5F7WE, Araip.WU69J, Araip.NNB9H, Araip.NP0E3, Araip.0CW1D, Araip.31LBD, Araip.Z7L4M, Araip.128I8, Araip.WM59G, Araip.5R0B1, Araip.K3BGV,
Araip.L7450, Araip.IV6CJ, Araip.CDX9M, Araip.28PC1, Araip.5UG5Y, Araip.9N4U7, Araip.K8QCF, Araip.HC0JE, Araip.AZ45D, Araip.SWR4M, Araip.T9V41, Araip.T7YS7, Araip.7IR4A, Araip.Y41L7, Araip.TP8E7, Araip.D61N3, Araip.U6C0X, Araip.EK7KI, Araip.2NT8C, Araip.KK6EC, Araip.P1RNS, Araip.YMT1Q, Araip.WKQ5G, Araip.D75WU, Araip.C0K62,
Araip.XLT7E, Araip.1H2FT, Araip.5CZ5R, Araip.99MVS, Araip.L8U3T, Araip.CX9E5, Araip.ZMG17, Araip.TC5IH, Araip.RN0NL, Araip.2TH8D, Araip.TYA8W, Araip.30KDS, Araip.W3KIG, Araip.L270U, Araip.3Q6B2, Araip.S5AXP, Araip.T8VVL, Araip.69GAG, Araip.SD3KX, Araip.XXE3X, Araip.PI3IW, Araip.11VE0, Araip.FI405, Araip.SQW86, Araip.T5XL3,
Araip.Z3L1S, Araip.RM7W9, Araip.XJU6V, Araip.XC6R9, Araip.K19Y9, Araip.K8VA4, Araip.MKR00, Araip.K95II, Araip.JA2G4, Araip.AMD1M, Araip.62YP7, Araip.IW9U0, Araip.M7BIH, Araip.5XV5W, Araip.6I5RA, Araip.GUI3M, Araip.TL612, Araip.CN2DB, Araip.SN0KG, Araip.VH64W, Araip.Y4C8S, Araip.WH95Q, Araip.N12GY, Araip.8L8DB, Araip.FK11I,
Araip.6ZN4Z, Araip.3R95Z, Araip.0P3RJ, Araip.QB2MH, Araip.3N6MS, Araip.Y9MUN, Araip.MS2G4, Araip.XV5EU, Araip.E1GNI, Araip.12JM3, Araip.1EK50, Araip.90UF2, Araip.I4IS9, Araip.HUP8L, Araip.E7TT5, Araip.8E6XS, Araip.Z633N, Araip.17PIN, Araip.78J7Z, Araip.SMI4I, Araip.VZM9B, Araip.1V2RF, Araip.2IF83, Araip.FR39D, Araip.7GW6N,
Araip.U162Z, Araip.7NS8Z, Araip.PZD78, Araip.V8GIW, Araip.L6DBS, Araip.GR360, Araip.PYL12, Araip.SWG9K, Araip.U59X4, Araip.1C050, Araip.18VQM, Araip.4R6AS, Araip.B0ISR, Araip.YUL12, Araip.U93DL, Araip.XR05Z, Araip.3AC4F, Araip.58W7K, Araip.F6TPT, Araip.48IE3, Araip.TK177, Araip.25PWM, Araip.1618Q, Araip.ZS9AU, Araip.SFD3C,
Araip.2IE0W, Araip.XT0QC, Araip.JQ1G2, Araip.07U0F, Araip.AZF8B, Araip.17PG7, Araip.PZ9K3, Araip.KTB45, Araip.K9XF4, Araip.0JY1B, Araip.W8403, Araip.64A0F, Araip.D72JW, Araip.0V1I2, Araip.E0DRL, Araip.0G0XL, Araip.Q58LJ, Araip.WT04J, Araip.G04PM, Araip.GFY4D, Araip.UDG0W, Araip.T2Q6Y, Araip.P4BU2, Araip.14416, Araip.16V3I,
Araip.H7YL9, Araip.SW2WM, Araip.NMZ2N, Araip.V5VZB, Araip.GS3JH, Araip.QP3B7, Araip.9625S, Araip.5Z7Y8, Araip.YK49R, Araip.DXB8W, Araip.4H0IN, Araip.T71G3, Araip.GHC1H, Araip.091L0, Araip.XRK82, Araip.3L1I1, Araip.4V07C, Araip.4U0UR, Araip.IU61G, Araip.RL7X7, Araip.QC4GX, Araip.K6Q3Y, Araip.RM871, Araip.IP703, Araip.WH3YP,
Araip.MZ8WE, Araip.BA81X, Araip.QGV2W, Araip.1897A, Araip.M8HGA, Araip.53LV2, Araip.G6YUT, Araip.RV1BG, Araip.ST1NY, Araip.GYV1E, Araip.7KZ68, Araip.MJ7YV, Araip.H38PI, Araip.SSD92, Araip.64E4D, Araip.IX726, Araip.U397S, Araip.ZA2YT, Araip.7QP65, Araip.7MX4C, Araip.LU736, Araip.TM3LP, Araip.M8N4Z, Araip.MQ8LJ, Araip.F1Z67,
Araip.68SYR, Araip.N44JY, Araip.H1RUP, Araip.A1KCE, Araip.D820P, Araip.39YN9, Araip.AF6YY, Araip.63JS7, Araip.L4FM2, Araip.0518X, Araip.IP8SP, Araip.VN7T4, Araip.3C6Y2, Araip.98SU9, Araip.K8S7D, Araip.4H12E, Araip.13AQD, Araip.C3S8B, Araip.P1R9H, Araip.JL870, Araip.F5PUW, Araip.3V1UN, Araip.EG0WJ, Araip.1M393, Araip.G19NJ,
Araip.JW8ZC, Araip.Y5VI0, Araip.13XPZ, Araip.99IZK, Araip.EAR2R, Araip.61K0U, Araip.MK7PU, Araip.44XZH, Araip.C1JE2, Araip.4P6HT, Araip.SAW52, Araip.7PF4W, Araip.A372L, Araip.V1J03, Araip.5PK3U, Araip.JYI22, Araip.9F1CK, Araip.N0GTC, Araip.8X2JQ, Araip.YKW8W, Araip.VIP4X, Araip.RQ18Z, Araip.FU7EH, Araip.16HZH, Araip.U9WZ6,
Araip.39FPQ, Araip.J66BF, Araip.SZ9NZ, Araip.FZ5NH, Araip.D7SFG, Araip.BL85Q, Araip.DVM5C, Araip.4ZW8K, Araip.GPA04, Araip.Z2J38, Araip.64470, Araip.CF57X, Araip.99IBI, Araip.91QWE, Araip.IN117, Araip.Q6NUV, Araip.1C58W, Araip.MJE67, Araip.3B9U2, Araip.UAV2U, Araip.D2V8T, Araip.4Y2LM, Araip.YUJ9A, Araip.87KKE, Araip.8XI0C,
Araip.38EB6, Araip.85HBZ, Araip.YS6YV, Araip.YA3V2, Araip.JR3QJ, Araip.MC19H, Araip.DYY70, Araip.HY6NZ, Araip.1ZK8J, Araip.G6LTE, Araip.SKP9Y, Araip.BHS09, Araip.X2AQN, Araip.83KD8, Araip.SJD5D, Araip.KB117, Araip.FW2PT, Araip.H3TE7, Araip.Q4ECM, Araip.ZI03B, Araip.9K8IZ, Araip.RSA74, Araip.BUP0G, Araip.5ZJ1R, Araip.SWA4I,
Araip.S1GID, Araip.736UF, Araip.119W8, Araip.1JM0U, Araip.Z8C65, Araip.R6GDN, Araip.7HH1H, Araip.ZG4W1, Araip.RWW1V, Araip.I6KFJ, Araip.8Y85E, Araip.FQG7C, Araip.FGK8H, Araip.V0Q01, Araip.47LJN, Araip.SP0SM, Araip.J5Q9F, Araip.V7DCN, Araip.H6ZNP, Araip.5CZ27, Araip.AS7FB, Araip.7W1NG, Araip.NRD8Y, Araip.3QA6C, Araip.MIL8Q,
Araip.JM3RT, Araip.95Z2E, Araip.XYR3M, Araip.T4NSI, Araip.22E3Q, Araip.LW4LX, Araip.XIU5A, Araip.024LQ, Araip.R83UM, Araip.I5LSS, Araip.REW9E, Araip.UG5I7, Araip.K8LVP, Araip.4C6Y1, Araip.L56JQ, Araip.E1KY4, Araip.0P3IP, Araip.CUX0Z, Araip.2U3AF, Araip.N92ZX, Araip.00813, Araip.0F9F7, Araip.M052T, Araip.U2S9Q, Araip.SS4HT,
Araip.5E6Y7, Araip.UGQ7Z, Araip.P43PI, Araip.1IA8L, Araip.JD5VD, Araip.2P2JG, Araip.CS6U0, Araip.HQU0B, Araip.D09NF, Araip.68IV5, Araip.8508H, Araip.JK1S0, Araip.KM51U, Araip.21FMI, Araip.JBD8B, Araip.G87CM, Araip.XK6YL, Araip.0VJ94, Araip.E9P76, Araip.W6AR2, Araip.VVN2J, Araip.VUD15, Araip.3S3QE, Araip.KR9JU, Araip.N4CW3,
Araip.EZU9C, Araip.G1YTA, Araip.HQE2H, Araip.U9F5Y, Araip.RIA4E, Araip.P9WCH, Araip.SSU86, Araip.15DHN, Araip.HYF2W, Araip.08K6G, Araip.BQA76, Araip.Z58AS, Araip.C51U8, Araip.JL7Z8, Araip.IBQ2J, Araip.E0XSD, Araip.5S543, Araip.81DBN, Araip.SN69I, Araip.7N05K, Araip.C56IQ, Araip.TTW3S, Araip.P8AWV, Araip.CX59T, Araip.308KA,
Araip.9H0PH, Araip.3P183, Araip.9I2GC, Araip.5J704, Araip.72448, Araip.SGU4Q, Araip.E79TS, Araip.GVI8N, Araip.VKX3X, Araip.UA5AR, Araip.63A67, Araip.Y2JZW, Araip.EP8KE, Araip.2G506, Araip.P2ZI6, Araip.JEH3U, Araip.76HA9, Araip.C1GAZ, Araip.NLK0L, Araip.Y5VT5, Araip.9313I, Araip.Q84YK, Araip.ZJN98, Araip.51EE2, Araip.D3PAW,
Araip.21ZQM, Araip.FT1N4, Araip.9G8CD, Araip.U4XHQ, Araip.X1QQ9, Araip.XN1E0, Araip.8Z3DS, Araip.JL7UZ, Araip.654K0, Araip.WBC05, Araip.IJN9D, Araip.9IQ70, Araip.59R5M, Araip.EP0SE, Araip.83XH1, Araip.M5J6B, Araip.XZ72K, Araip.3S8F9, Araip.VC2H5, Araip.CEW5G, Araip.PH11Q, Araip.X0CYU, Araip.FW8JL, Araip.P6MJG, Araip.513FE,
Araip.LIR2P, Araip.Q7QMB, Araip.NKJ54, Araip.9AQ67, Araip.C1TME, Araip.61MS0, Araip.Y2RPP, Araip.FNA3E, Araip.X0EWX, Araip.4F069, Araip.IE287, Araip.PS70U, Araip.DK6KG, Araip.XLI18, Araip.V8XXW, Araip.1NU1C, Araip.30N43, Araip.ZAA0B, Araip.56520, Araip.Z3978, Araip.5TZ98, Araip.QRK37, Araip.A0GS1, Araip.L7U54, Araip.IN643,
Araip.46U9C, Araip.B3LWY, Araip.DZ3W8, Araip.R3WT8, Araip.EQ8I1, Araip.NU0JV, Araip.TLY7C, Araip.EH4GX, Araip.A50DX, Araip.S8ZYE, Araip.Q9Z8Q, Araip.Z9EE9, Araip.P7U52, Araip.FGY3Y, Araip.URF4R, Araip.WU7KL, Araip.XPF1E, Araip.B43R9, Araip.66YDI, Araip.9H9A4, Araip.FX30X, Araip.DF1A3, Araip.0LJ0X, Araip.8AS8B, Araip.FUR3L,
Araip.J79NL, Araip.KY3KX, Araip.FH0I2, Araip.PV2QW, Araip.Q0NBV, Araip.YI4UQ, Araip.7C183, Araip.SS7EV, Araip.GQL9T, Araip.W7WNB, Araip.E8X3Y, Araip.8M10I, Araip.G57K6, Araip.W8G5F, Araip.4WJ5B, Araip.W69TP, Araip.GYS3F, Araip.WGC44, Araip.E5UHE, Araip.LV4HE, Araip.ZTS6P, Araip.66LLC, Araip.BYZ3J, Araip.7CE60, Araip.2X9UB,
Araip.Y0TCW, Araip.8LT3N, Araip.ER7MZ, Araip.B1ALG, Araip.P2E0F, Araip.KEH9S, Araip.4F3WA, Araip.7V9MI, Araip.Q09TN, Araip.B1KG7, Araip.CW644, Araip.94DKY, Araip.CU84M, Araip.47J02, Araip.IBP1X, Araip.5H15X, Araip.9TZ5R, Araip.U20S9, Araip.T5402, Araip.WW5CC, Araip.Q0XQH, Araip.97J71, Araip.7P7SY, Araip.X9SLF, Araip.M9WMF,
Araip.026GV, Araip.C9KG4, Araip.G982V, Araip.3WN1Q, Araip.W1CYM, Araip.8Q1DE, Araip.M5QIA, Araip.GTR7Z, Araip.CDN9A, Araip.1A75R, Araip.D569R, Araip.GH23D, Araip.Y5Y6Y, Araip.6792A, Araip.L7E6C, Araip.HG981, Araip.NV4Z5, Araip.95FLI, Araip.YR10J, Araip.C4SGG, Araip.S9NC2, Araip.KNL8J, Araip.Y12VP, Araip.S3SRW, Araip.44P1W,
Araip.5B62N, Araip.735YD, Araip.64G4K, Araip.K4IN7, Araip.3JL07, Araip.VF28S, Araip.90S60, Araip.R1QGC, Araip.BF9RD, Araip.M6AB3, Araip.M7E1H, Araip.Y7ZHT, Araip.866IZ, Araip.47YQM, Araip.S5IN3, Araip.TE15V, Araip.2Z4B3, Araip.1S0XH, Araip.40FIW, Araip.944WM, Araip.U647S, Araip.J2FIH, Araip.8U10R, Araip.GFH66, Araip.MT4QW,
Araip.JT7PK, Araip.D9HK3, Araip.0LZ5T, Araip.XR2X9, Araip.FD24R, Araip.SQ3RJ, Araip.52IWG, Araip.I8KEW, Araip.1Q3SQ, Araip.BZ4NA, Araip.G0Q9N, Araip.UYV4S, Araip.AE5LL, Araip.RAU96, Araip.65EFR, Araip.X9A6M, Araip.R39EK, Araip.U490I, Araip.RR3YH, Araip.R8WCI, Araip.5FF6E, Araip.D59WV, Araip.CNH4K, Araip.K2GUG, Araip.KXJ7T,
Araip.SYM3I, Araip.3GQ4D, Araip.G5G6P, Araip.U3WWR, Araip.35ZVR, Araip.AIR0F, Araip.BUD2P, Araip.77JQZ, Araip.I2GNL, Araip.3VS2F, Araip.WF8NV, Araip.68IEK, Araip.0P2EC, Araip.844UX, Araip.43M64, Araip.EYI9E, Araip.B25L5, Araip.CKT31, Araip.6N05U, Araip.9RV2Z, Araip.2SX8U, Araip.LIY3A, Araip.MX0WZ, Araip.3F9PG, Araip.QNM9K,
Araip.TE5X8, Araip.6J3RJ, Araip.0Z0A6, Araip.JGT7E, Araip.JS56P, Araip.8R3T0, Araip.RWP2N, Araip.95IJ3, Araip.60QH4, Araip.K3GK4, Araip.4M266, Araip.X9M41, Araip.VVB3A, Araip.57HYI, Araip.0PG40, Araip.HZD2I, Araip.L4E3J, Araip.D92TL, Araip.90WI8, Araip.81R52, Araip.QN614, Araip.L2Y6E, Araip.0DJ5J, Araip.9TT9H, Araip.5C47R,
Araip.Y5AAV, Araip.27NWE, Araip.CF3N6, Araip.S24NV, Araip.50QF7, Araip.D9N64, Araip.V6GJM, Araip.RID67, Araip.CH767, Araip.IR09T, Araip.H51XA, Araip.9H9EY, Araip.ZLV6B, Araip.40NB7, Araip.HM06Z, Araip.H78X2, Araip.YS2KW, Araip.3MW2J, Araip.UNW8E, Araip.BWV28, Araip.N09DG, Araip.E2NX1, Araip.A8RDR, Araip.3FK0B, Araip.2EF8E,
Araip.4P0DM, Araip.73614, Araip.UC4VL, Araip.H7S72, Araip.QB0G5, Araip.75MZ6, Araip.NY3ZR, Araip.XXV1L, Araip.Z7H22, Araip.385Q2, Araip.GS2DK, Araip.B7QQ6, Araip.J20VF, Araip.4B8QU, Araip.ZI086, Araip.56E8T, Araip.1IE40, Araip.3U6QN, Araip.6B6FE, Araip.664WZ, Araip.N253Z, Araip.P9NQ7, Araip.SV39M, Araip.NH0MF, Araip.JV4PG,
Araip.W3QGE, Araip.YX92K, Araip.RYF1B, Araip.KQP8V, Araip.GH7ZH, Araip.3M7IC, Araip.ML4Q2, Araip.7ZW9R, Araip.R05C2, Araip.ZKD39, Araip.Q9U6D, Araip.Y8LB1, Araip.Y15ZR, Araip.5GL4I, Araip.RC7F8
